Organism: Rubellimicrobium roseum. Proteins placed by automatic annotation (unreviewed entries).

Sub-pathway: succinyl-CoA from propanoyl-CoA
Step 1 of 3: propionyl-CoA carboxylase (EC 6.4.1.3). Genes: FHG71_03090 (A0A5C4NJA5)
  propanoyl-CoA + hydrogencarbonate + ATP = (S)-methylmalonyl-CoA + ADP + phosphate + H(+) [RHEA:23720]

Pathway: propanoyl-CoA degradation (metabolic intermediate metabolism) in Rubellimicrobium roseum.
